XMP biosynthesis via de novo pathway in Luteococcus japonicus LSP_Lj1

Class: Purine metabolism. Proteins placed by automatic annotation (unreviewed entries).

Sub-pathway: XMP from IMP
Step 1 of 1: IMP dehydrogenase (EC 1.1.1.205). Genes: guaB (FM114_04305, A0A1R4IXS5)
  IMP + NAD(+) + H2O = XMP + NADH + H(+) [RHEA:11708]
